L-gulonolactone oxidase (Gulo, UniProt P58710)

Organism: Mus musculus
Cofactors: FAD
EC: 1.1.3.8

Function
Oxidizes L-gulono-1,4-lactone to hydrogen peroxide and L-xylo-hexulonolactone which spontaneously isomerizes to L-ascorbate.

Reactions catalysed
L-Gulonolactone + Oxygen => L-xylo-Hexulonolactone + Hydrogen peroxide